Organism: Pisum sativum
Source: MapMan bin assignment (PLAZA 5.0)

Genes assigned to this bin (2):
- Psat4g046920
- Psat5g206720

MapMan bin: Protein modification > phosphorylation > protein kinase (NAK)
Identifier: 18.4.13
Parent bin: Protein modification > phosphorylation
